# DNA replication - Rhinopithecus roxellana (golden snub-nosed monkey)
KEGG pathway rro03030
Organism: Rhinopithecus roxellana (golden snub-nosed monkey) (Eukaryotes > Animals > Mammals > Primates)
The steps and any description are KEGG's general ones. This genome's genes are matched to them by orthology.
Class: Genetic Information Processing > Replication and repair

A complex network of interacting proteins and enzymes is required for DNA replication. Generally, DNA replication follows a multistep enzymatic pathway. At the DNA replication fork, a DNA helicase (DnaB or MCM complex) precedes the DNA synthetic machinery and unwinds the duplex parental DNA in cooperation with the SSB or RPA. On the leading strand, replication occurs continuously in a 5 to 3 direction, whereas on the lagging strand, DNA replication occurs discontinuously by synthesis and joining of short Okazaki fragments. In prokaryotes, the leading strand replication apparatus consists of a DNA polymerase (pol III core), a sliding clamp (beta), and a clamp loader (gamma delta complex). The DNA primase (DnaG) is needed to form RNA primers. Normally, during replication of the lagging-strand DNA template, an RNA primer is removed either by an RNase H or by the 5 to 3 exonuclease activity of DNA pol I, and the DNA ligase joins the Okazaki fragments. In eukaryotes, three DNA polymerases (alpha, delta, and epsilon) have been identified. DNA primase forms a permanent complex with DNA polymerase alpha. PCNA and RFC function as a clamp and a clamp loader. FEN 1 and RNase H1 remove the RNA from the Okazaki fragments and DNA ligase I joins the DNA.

Genes
RPA3 (104654000): replication protein A 14 kDa subunit [K10740]
POLA1 (104654154): DNA polymerase alpha catalytic subunit [K02320; EC 2.7.7.7]
MCM2 (104656947): DNA replication licensing factor MCM2 [K02540; EC 5.6.2.3]
RPA4 (104657150): replication protein A 30 kDa subunit [K10741]
MCM4 (104657633): DNA replication licensing factor MCM4 [K02212; EC 5.6.2.3]
RNASEH1 (104658018): ribonuclease H1 [K03469; EC 3.1.26.4]
SSBP1 (104659709): single-stranded DNA-binding protein, mitochondrial isoform X2 [K03111]
RNASEH2A (104661089): ribonuclease H2 subunit A [K10743; EC 3.1.26.4]
RNASEH2B (104662725): ribonuclease H2 subunit B isoform X1 [K10744]
POLA2 (104662819): DNA polymerase alpha subunit B [K02321]
MCM3 (104663058): DNA replication licensing factor MCM3 isoform X1 [K02541; EC 5.6.2.3]
POLD4 (104664744): DNA polymerase delta subunit 4 isoform X2 [K03505]
RNASEH2C (104664812): ribonuclease H2 subunit C isoform X1 [K10745]
POLD3 (104665114): DNA polymerase delta subunit 3 isoform X1 [K03504]
MCM6 (104665426): DNA replication licensing factor MCM6 [K02542; EC 5.6.2.3]
RFC5 (104666230): replication factor C subunit 5 [K10756]
SPIB (104667227): transcription factor Spi-B isoform X2 [K02327; EC 2.7.7.7]
POLE3 (104667876): DNA polymerase epsilon subunit 3 [K02326; EC 2.7.7.7]
RPA1 (104670335): replication protein A 70 kDa DNA-binding subunit [K07466]
POLD2 (104671141): DNA polymerase delta subunit 2 isoform X1 [K02328]
DNA2 (104671679): DNA replication ATP-dependent helicase/nuclease DNA2 [K10742; EC 5.6.2.3, 3.1.-.-]
LIG1 (104673372): DNA ligase 1 isoform X2 [K10747; EC 6.5.1.1, 6.5.1.6, 6.5.1.7]
MCM7 (104673596): DNA replication licensing factor MCM7 isoform X1 [K02210; EC 5.6.2.3]
PRIM1 (104673660): DNA primase small subunit [K02684; EC 2.7.7.102]
POLE (104674305): DNA polymerase epsilon catalytic subunit A isoform X1 [K02324; EC 2.7.7.7]
PCNA (104674579): proliferating cell nuclear antigen [K04802]
POLE4 (104674835): DNA polymerase epsilon subunit 4 [K03506; EC 2.7.7.7]
RFC3 (104675063): replication factor C subunit 3 isoform X1 [K10756]
RPA2 (104675713): LOW QUALITY PROTEIN: replication protein A 32 kDa subunit [K10739]
RFC1 (104678972): replication factor C subunit 1 isoform X1 [K10754]
FEN1 (104679377): flap endonuclease 1 [K04799; EC 3.1.-.-]
RFC2 (104681370): replication factor C subunit 2 isoform X1 [K10755]
MCM5 (104682469): DNA replication licensing factor MCM5 [K02209; EC 5.6.2.3]
POLE2 (104682759): LOW QUALITY PROTEIN: DNA polymerase epsilon subunit 2 [K02325; EC 2.7.7.7]
RFC4 (104682902): replication factor C subunit 4 isoform X2 [K10755]
115896938: replication protein A 14 kDa subunit [K10740]
